Organism: Miscanthus sinensis
Source: MapMan bin assignment (PLAZA 5.0)

Subunit alpha (4):
MisinT257600, Misin02G243600, Misin01G414800, Misin01G242900

Subunit beta (2):
Misin16G195100 Misin17G198500

MapMan bin: RNA biosynthesis > RNA polymerase II-dependent transcription > transcription initiation > TFIIf basal transcription factor heterodimer
Identifier: 15.3.3.4
Parent bin: RNA biosynthesis > RNA polymerase II-dependent transcription > transcription initiation
Child terms with annotated genes: RNA biosynthesis > RNA polymerase II-dependent transcription > transcription initiation > TFIIf basal transcription factor heterodimer > subunit alpha (4); RNA biosynthesis > RNA polymerase II-dependent transcription > transcription initiation > TFIIf basal transcription factor heterodimer > subunit beta (2)
